One subsystem of ecModel_batch_improved (Yeast-Species-GEMs, ec_Schizosaccharomyces_pombe_GEM), a genome-scale metabolic model of Schizosaccharomyces pombe: 29 reactions and 11 genes.

reaction | equation | compartment | EC | gene rule | PMID
aldehyde dehydrogenase (3-aminopropanal, NAD) (arm) | 3-aminopropanal + H2O + NAD => pmet_r_0172 | cytoplasm | - | YLX7_SCHPO or BADH_SCHPO | -
aldehyde dehydrogenase (3-aminopropanal, NAD) (No1) | pmet_r_0172 + 2.2731e-06 prot_Q9URW9 => beta-alanine + 2 H+ + NADH | cytoplasm | - | YLX7_SCHPO | -
aldehyde dehydrogenase (3-aminopropanal, NAD) (No2) | pmet_r_0172 + 6.5359e-05 prot_O59808 => beta-alanine + 2 H+ + NADH | cytoplasm | - | BADH_SCHPO | -
aldehyde dehydrogenase (acetaldehyde, NADP) (No1) | acetaldehyde + H2O + NADP(+) + 7.7375e-06 prot_O14293 => acetate + 2 H+ + NADPH | cytoplasm | - | YF19_SCHPO | -
aldehyde dehydrogenase (acetylaldehyde, NAD) (No1) | acetaldehyde [mitochondrion] + H2O [mitochondrion] + NAD [mitochondrion] + 7.7375e-06 prot_O14293 [cytoplasm] => acetate [mitochondrion] + 2 H+ [mitochondrion] + NADH [mitochondrion] | several | - | YF19_SCHPO | -
aldehyde dehydrogenase (acetylaldehyde, NADP) (No1) | acetaldehyde [mitochondrion] + H2O [mitochondrion] + NADP(+) [mitochondrion] + 7.7375e-06 prot_O14293 [cytoplasm] => acetate [mitochondrion] + 2 H+ [mitochondrion] + NADPH [mitochondrion] | several | - | YF19_SCHPO | -
aldehyde dehydrogenase (indole-3-acetaldehyde, NAD) (No1) | H2O [mitochondrion] + indol-3-ylacetaldehyde [mitochondrion] + NAD [mitochondrion] + 2.2731e-06 prot_O14293 [cytoplasm] => 2 H+ [mitochondrion] + indole-3-acetate [mitochondrion] + NADH [mitochondrion] | several | - | YF19_SCHPO | -
aldehyde dehydrogenase (indole-3-acetaldehyde, NADP) (No1) | H2O + indol-3-ylacetaldehyde + NADP(+) + 2.2731e-06 prot_O14293 => 2 H+ + indole-3-acetate + NADPH | cytoplasm | - | YF19_SCHPO | -
aldehyde dehydrogenase (indole-3-acetaldehyde, NADP) (No1) | H2O [mitochondrion] + indol-3-ylacetaldehyde [mitochondrion] + NADP(+) [mitochondrion] + 2.2731e-06 prot_O14293 [cytoplasm] => 2 H+ [mitochondrion] + indole-3-acetate [mitochondrion] + NADPH [mitochondrion] | several | - | YF19_SCHPO | -
aldehyde dehydrogenase (phenylacetaldehyde, NAD) (No1) | H2O + NAD + phenylacetaldehyde + 5.5556e-06 prot_Q9URW9 => 2 H+ + NADH + phenylacetic acid | cytoplasm | - | YLX7_SCHPO | -
Aminobutyraldehyde dehydrogenase (No1) | 4-aminobutanal [mitochondrion] + H2O [mitochondrion] + NAD [mitochondrion] + 2.2731e-06 prot_O14293 [cytoplasm] => gamma-aminobutyrate [mitochondrion] + 2 H+ [mitochondrion] + NADH [mitochondrion] | several | - | YF19_SCHPO | -
ATP phosphoribosyltransferase (No1) | ATP + PRPP + 0.0064152 prot_P40373 => 5-phosphoribosyl-ATP + diphosphate | cytoplasm | - | HIS1_SCHPO | -
phosphoribosyl-ATP pyrophosphatase (arm) | 5-phosphoribosyl-ATP + H2O => pmet_r_0910 | cytoplasm | - | HISX_SCHPO or HIS2_SCHPO | -
phosphoribosyl-ATP pyrophosphatase (No1) | 7.9365e-06 prot_Q9P777 + pmet_r_0910 => 1-(5-phosphoribosyl)-5'-AMP + diphosphate + H+ | cytoplasm | - | HISX_SCHPO | -
phosphoribosyl-AMP cyclohydrolase (arm) | 1-(5-phosphoribosyl)-5'-AMP + H2O => pmet_r_0909 | cytoplasm | - | HISX_SCHPO or HIS2_SCHPO | -
phosphoribosyl-AMP cyclohydrolase (No1) | 7.9365e-06 prot_Q9P777 + pmet_r_0909 => 1-(5-phospho-D-ribosyl)-5-[(5-phospho-D-ribosylamino)methylideneamino]imidazole-4-carboxamide | cytoplasm | - | HISX_SCHPO | -
1-(5-phosphoribosyl)-5-[(5-phosphoribosylamino)methylideneamino)imidazole-4-carboxamide isomerase (No1) | 1-(5-phospho-D-ribosyl)-5-[(5-phospho-D-ribosylamino)methylideneamino]imidazole-4-carboxamide + 8.6806e-06 prot_Q10184 => 5-[(5-phospho-1-deoxy-D-ribulos-1-ylamino)methylideneamino]-1-(5-phospho-D-ribosyl)imidazole-4-carboxamide | cytoplasm | - | HIS4_SCHPO | -
Imidazole-glycerol-3-phosphate synthase (No1) | 5-[(5-phospho-1-deoxy-D-ribulos-1-ylamino)methylideneamino]-1-(5-phospho-D-ribosyl)imidazole-4-carboxamide + L-glutamine + 1.2626e-05 prot_O94303 => AICAR + D-erythro-1-(imidazol-4-yl)glycerol 3-phosphate + H+ + L-glutamate | cytoplasm | - | HIS5_SCHPO | -
imidazoleglycerol-phosphate dehydratase (No1) | D-erythro-1-(imidazol-4-yl)glycerol 3-phosphate + 0.00010753 prot_P40374 => 3-(imidazol-4-yl)-2-oxopropyl dihydrogen phosphate + H2O | cytoplasm | - | HIS7_SCHPO | -
histidinol-phosphate transaminase (No1) | 3-(imidazol-4-yl)-2-oxopropyl dihydrogen phosphate + L-glutamate + 0.0060386 prot_P36605 => 2-oxoglutarate + L-histidinol phosphate | cytoplasm | - | HIS8_SCHPO | -
histidinol-phosphatase (No1) | H2O + L-histidinol phosphate + 6.6138e-07 prot_O14059 => L-histidinol + phosphate | cytoplasm | - | HIS9_SCHPO | -
histidinol dehydrogenase (arm) | H2O + L-histidinol + 2 NAD => pmet_r_0536 | cytoplasm | - | HISX_SCHPO or HIS2_SCHPO | -
histidinol dehydrogenase (No1) | pmet_r_0536 + 7.9365e-06 prot_Q9P777 => 3 H+ + L-histidine + 2 NADH | cytoplasm | - | HISX_SCHPO | -
histidinol dehydrogenase (No2) | pmet_r_0536 + 2.8058e-05 prot_O59667 => 3 H+ + L-histidine + 2 NADH | cytoplasm | - | HIS2_SCHPO | -
phosphoribosyl-AMP cyclohydrolase (No2) | 2.8058e-05 prot_O59667 + pmet_r_0909 => 1-(5-phospho-D-ribosyl)-5-[(5-phospho-D-ribosylamino)methylideneamino]imidazole-4-carboxamide | cytoplasm | - | HIS2_SCHPO | -
phosphoribosyl-ATP pyrophosphatase (No2) | 2.8058e-05 prot_O59667 + pmet_r_0910 => 1-(5-phosphoribosyl)-5'-AMP + diphosphate + H+ | cytoplasm | - | HIS2_SCHPO | -
acetaldehyde dehydrogenase (arm) | acetaldehyde + H2O + NAD => pmet_r_2116 | cytoplasm | - | YLX7_SCHPO or YF19_SCHPO | -
acetaldehyde dehydrogenase (No1) | 7.7375e-06 prot_Q9URW9 + pmet_r_2116 => acetate + H+ + NADH | cytoplasm | - | YLX7_SCHPO | -
acetaldehyde dehydrogenase (No2) | 7.7375e-06 prot_O14293 + pmet_r_2116 => acetate + H+ + NADH | cytoplasm | - | YF19_SCHPO | -

Subsystem: Histidine metabolism